DTTP biosynthesis in Clostridium putrefaciens

Class: Pyrimidine metabolism. Proteins placed by automatic annotation (unreviewed entries).

Member: thymidylate synthase (EC 2.1.1.45). Genes: thyA (NCTC9836_00177, A0A381J3U5)
  dUMP + (6R)-5,10-methylene-5,6,7,8-tetrahydrofolate = 7,8-dihydrofolate + dTMP [RHEA:12104]
